MapMan bin: Protein translocation > chloroplast > inner envelope TIC translocation system > co-chaperone (Tic40)
Species: Vaccinium macrocarpon
Database: MapMan bin assignment (PLAZA 5.0)
Identifier: 23.1.3.3
Parent bin: Protein translocation > chloroplast > inner envelope TIC translocation system

Genes assigned to this bin (1):
- vmacro00973
